CO2 fixation into oxaloacetate (anaplerotic)

Organism: Olea europaea var. sylvestris
Source: Oeuropaea_sylvestrisCyc enzyme list, placed on PMN pathways by enzyme name (computationally predicted pathway/genome database)

Identifier: PWYQT-4429
Synonyms: CO2 fixation into oxaloacetic acid (anaplerotic)
Pathway class: CO2 Fixation
Evidence in the reference record: experimental
References: PMID 12913167

Summary (from the reference record of this pathway):
This anapleurotic pathway replenishes the intermediates of the TCA cycle II (plants and fungi). Whereas in the leaves of C4 and CAM plants, the phosphoenolpyruvate carboxylase catalyzes the primary fixation of atmospheric CO2, in most non-photosynthetic tissues and in the leaves of C3 plants, it is the major anapleurotic enzyme for the replenishement of intermediates of the TCA cycle via oxaloacetate. A number of genes have been identified in Arabidopsis thaliana that are predicted to encore phosphoenolpyruvate carboxylases [PMID 16283377]. However, to date, none of their gene products have been confirmed to catalyze the predicted activity.

Steps:
1. CO2 + H2O <=> hydrogen carbonate + H+ (EC 4.2.1.1; RXN0-5224)
   enzyme: carbonic anhydrase, encoded by Oeu043053.1, Oeu001287.1, Oeu043083.1, Oeu014860.1, Oeu043021.1, Oeu002972.1, Oeu002975.1, Oeu005044.1, Oeu002979.1, Oeu054053.2, Oeu014190.1, Oeu041482.1, Oeu047863.1, Oeu056397.1, Oeu062923.1, Oeu041481.1
2. phosphoenolpyruvate + hydrogen carbonate => phosphate + oxaloacetate (EC 4.1.1.31; PEPCARBOX-RXN)
   enzyme: phosphoenolpyruvate carboxylase, encoded by Oeu018750.1, Oeu018751.1, Oeu059262.1, Oeu025334.1, Oeu061355.1, Oeu020919.1, Oeu024113.1, Oeu018976.1

Genes (24): Oeu043053.1, Oeu001287.1, Oeu043083.1, Oeu014860.1, Oeu043021.1, Oeu002972.1, Oeu002975.1, Oeu005044.1, Oeu002979.1, Oeu054053.2, Oeu014190.1, Oeu041482.1, Oeu047863.1, Oeu056397.1, Oeu062923.1, Oeu041481.1, Oeu018750.1, Oeu018751.1, Oeu059262.1, Oeu025334.1, Oeu061355.1, Oeu020919.1, Oeu024113.1, Oeu018976.1
